Cysteine and methionine metabolism in unclassified Christensenellaceae-Catabacteriaceae (metagenomic species pangenome msp_1319)
Subsystem of Gut microbiome atlas model msp_1319, a genome-scale metabolic model of unclassified Christensenellaceae-Catabacteriaceae (metagenomic species pangenome msp_1319). It holds 21 reactions.
The model file names no subsystems; reactions are grouped by the subsystem or pathway that their identifiers have in BiGG, VMH, KEGG or MetaCyc, so a group may be only a fragment of its pathway.

1. serine O-acetyltransferase (rxn00423), EC 2.3.1.30
   Acetyl-CoA + L-Serine => CoA + O-Acetyl-L-serine  (cytosol)

2. O3-Acetyl-L-serine acetate-lyase (adding hydrogen sulfide) (rxn00649), EC 2.5.1.47, 2.5.1.65, 4.2.99.8
   H2S + O-Acetyl-L-serine => Acetate + H+ + L-Cysteine  (cytosol)

3. O-Acetyl-L-homoserine succinate-lyase (adding cysteine) (rxn02302), EC 2.5.1.49, 4.2.99.9
   L-Cysteine + O-Acetyl-L-homoserine <=> Acetate + Cystathionine  (cytosol)

4. L-Cysteine L-homocysteine-lyase (deaminating) (rxn00566), EC 4.1.99.1, 4.4.1.1, 4.4.1.8
   H2O + L-Cysteine => NH3 + Pyruvate + H2S  (cytosol)

5. L-Cystine Lysteine-lyase (deaminating) (rxn01735), EC 4.4.1.1, 4.4.1.8
   H2O + L-Cystine <=> NH3 + Pyruvate + Thiocysteine  (cytosol)

6. O-Acetyl-L-homoserine acetate-lyase (adding methanethiol) (rxn00952), EC 2.5.1.49, 4.2.99.8, 4.2.99.10
   H2S + O-Acetyl-L-homoserine => Acetate + H+ + Homocysteine  (cytosol)

7. S-Adenosyl-L-homocysteine hydrolase (rxn00141), EC 3.3.1.1
   Adenosine + Homocysteine => H2O + S-Adenosyl-homocysteine  (cytosol)

8. S-Adenosyl-L-homocysteine homocysteinylribohydrolase (rxn00143), EC 3.2.2.9
   H2O + S-Adenosyl-homocysteine <=> Adenine + S-Ribosylhomocysteine  (cytosol)

9. 5'-Methylthioadenosine:orthophosphate (rxn01022), EC 2.4.2.28
   Phosphate + H+ + 5-Methylthioadenosine <=> Adenine + methylthioribose-1-phosphate  (cytosol)

10. 5-Methylthio-5-deoxy-D-ribose-1-phosphate ketol-isomerase (rxn03057), EC 5.3.1.23
   methylthioribose-1-phosphate <=> methylthioribulose-1-phosphate  (cytosol)

11. S-Adenosyl-L-methionine:L-homocysteine S-methyltransferase (rxn00452), EC 2.1.1.10
   S-Adenosyl-L-methionine + Homocysteine => S-Adenosyl-homocysteine + L-Methionine + H+  (cytosol)

12. ATP:L-methione S-adenosyltransferase (rxn00126), EC 2.5.1.6
   H2O + ATP + L-Methionine <=> Phosphate + PPi + S-Adenosyl-L-methionine  (cytosol)

13. L-Cysteine:oxygen oxidoreductase (rxn00645), EC 1.13.11.20
   O2 + L-Cysteine => H+ + 3-Sulfinoalanine  (cytosol)

14. L-Cysteine:2-oxoglutarate aminotransferase (rxn00647), EC 2.6.1.3, 2.6.1.1
   2-Oxoglutarate + L-Cysteine <=> L-Glutamate + Mercaptopyruvate  (cytosol)

15. L-Cysteate:2-oxoglutarate aminotransferase (rxn01757), EC 2.6.1.1
   2-Oxoglutarate + L-Cysteate <=> L-Glutamate + 3-Sulfopyruvate  (cytosol)

16. 3-Sulfino-L-alanine:2-oxoglutarate aminotransferase (rxn01906), EC 2.6.1.1
   L-Glutamate + 3-Sulfinopyruvate => 2-Oxoglutarate + 3-Sulfinoalanine  (cytosol)

17. L-Serine hydro-lyase (deaminating) (rxn00426), EC 4.3.1.17
   L-Serine <=> H2O + Dehydroalanine  (cytosol)

18. Acetyl-CoA:L-homoserine O-acetyltransferase (rxn01303), EC 2.3.1.31
   Acetyl-CoA + L-Homoserine => CoA + O-Acetyl-L-homoserine  (cytosol)

19. O-Acetyl-L-homoserine acetate-lyase (adding methanethiol) (rxn06078), EC 2.5.1.49
   H2S2O3 + O-Acetyl-L-homoserine + trdrd => Acetate + Sulfite + Homocysteine + trdox  (cytosol)

20. Succinyl-CoA:L-homoserine O-succinyltransferase (rxn01304), EC 2.3.1.46
   Succinyl-CoA + L-Homoserine => CoA + O-Succinyl-L-homoserine  (cytosol)

21. L-cysteate bisulfite-lyase (deaminating) (rxn07450), EC 4.4.1.25
   H2O + L-Cysteate => NH3 + Pyruvate + Sulfite  (cytosol)